A KEGG organism pathway
Organism: Geobacter anodireducens (Prokaryotes > Bacteria > Thermodesulfobacteriota > Geobacter)
Projected from a reference pathway through KEGG orthologs, so not all of it need apply to this organism.
Only part of this genome's gene assignments is listed here.

Reaction sequence 1
(1) Pyruvate + Thiamin diphosphate => 2-(alpha-Hydroxyethyl)thiamine diphosphate. Pyruvate + Thiamin diphosphate <=> 2-(alpha-Hydroxyethyl)thiamine diphosphate + CO2 (R00014, EC 1.2.4.1). Catalysed by pyruvate dehydrogenase E1 component subunit alpha: A2G06_04300; pyruvate dehydrogenase E1 component subunit beta: A2G06_04295, A2G06_05385.
(2) 2-(alpha-Hydroxyethyl)thiamine diphosphate + Enzyme N6-(lipoyl)lysine <=> [Dihydrolipoyllysine-residue acetyltransferase] S-acetyldihydrolipoyllysine + Thiamin diphosphate (R03270, EC 1.2.4.1). Catalysed by pyruvate dehydrogenase E1 component subunit alpha: A2G06_04300; pyruvate dehydrogenase E1 component subunit beta: A2G06_04295, A2G06_05385.
(3) [Dihydrolipoyllysine-residue acetyltransferase] S-acetyldihydrolipoyllysine <=> Acetyl-CoA + Enzyme N6-(dihydrolipoyl)lysine. Acetyl-CoA + Enzyme N6-(dihydrolipoyl)lysine <=> CoA + [Dihydrolipoyllysine-residue acetyltransferase] S-acetyldihydrolipoyllysine (R02569, EC 2.3.1.12). Catalysed by pyruvate dehydrogenase E2 component (dihydrolipoyllysine-residue acetyltransferase): A2G06_04290, A2G06_05390.
- Alternative to steps 1-3: Pyruvate => Acetyl-CoA. Pyruvate + CoA + NAD+ <=> Acetyl-CoA + CO2 + NADH + H+ (R00209, EC 1.2.1.104). Catalysed by pyruvate dehydrogenase E1 component subunit alpha: A2G06_04300; pyruvate dehydrogenase E1 component subunit beta: A2G06_04295, A2G06_05385; dihydrolipoyl dehydrogenase: A2G06_04580; pyruvate dehydrogenase E2 component (dihydrolipoyllysine-residue acetyltransferase): A2G06_04290, A2G06_05390. Alternatively: 2 Reduced ferredoxin + Acetyl-CoA + CO2 + 2 H+ <=> 2 Oxidized ferredoxin + Pyruvate + CoA (R01196, EC 1.2.7.1, 1.2.7.11). Catalysed by 2-oxoglutarate/2-oxoacid ferredoxin oxidoreductase subunit alpha: A2G06_07550; 2-oxoglutarate/2-oxoacid ferredoxin oxidoreductase subunit beta: A2G06_07555, A2G06_09645; pyruvate-ferredoxin/flavodoxin oxidoreductase: A2G06_15945. Alternatively: Pyruvate + CoA + Oxidized flavodoxin <=> Acetyl-CoA + CO2 + Reduced flavodoxin (R10866, EC 1.2.8.1). Catalysed by pyruvate-ferredoxin/flavodoxin oxidoreductase: A2G06_15945.
(4) Enzyme N6-(dihydrolipoyl)lysine <=> Enzyme N6-(lipoyl)lysine. Enzyme N6-(dihydrolipoyl)lysine + NAD+ <=> Enzyme N6-(lipoyl)lysine + NADH + H+ (R07618, EC 1.8.1.4). Catalysed by dihydrolipoyl dehydrogenase: A2G06_04580.

Reaction sequence 2 (genes listed for only part of it)
(1) Acetyl-CoA + Oxaloacetate <=> Citrate. Reaction R00351.
(2) Citrate <=> Isocitrate. Citrate <=> cis-Aconitate + H2O (R01325, EC 4.2.1.3). Catalysed by aconitate hydratase 2 / 2-methylisocitrate dehydratase: A2G06_08725; aconitate hydratase A / 2-methylisocitrate dehydratase: A2G06_05325. Then: Isocitrate <=> cis-Aconitate + H2O (R01900, EC 4.2.1.3). Catalysed by aconitate hydratase 2 / 2-methylisocitrate dehydratase: A2G06_08725; aconitate hydratase A / 2-methylisocitrate dehydratase: A2G06_05325. Alternatively: Citrate <=> Isocitrate (R01324, EC 4.2.1.3). Catalysed by aconitate hydratase 2 / 2-methylisocitrate dehydratase: A2G06_08725; aconitate hydratase A / 2-methylisocitrate dehydratase: A2G06_05325.
(3) Isocitrate => 2-Oxoglutarate. Isocitrate + NADP+ <=> Oxalosuccinate + NADPH + H+ (R01899, EC 1.1.1.42). Catalysed by isocitrate dehydrogenase: A2G06_02520. Then: Oxalosuccinate <=> 2-Oxoglutarate + CO2 (R00268, EC 1.1.1.42). Catalysed by isocitrate dehydrogenase: A2G06_02520. Alternatively: Isocitrate + NADP+ <=> 2-Oxoglutarate + CO2 + NADPH + H+ (R00267, EC 1.1.1.42). Catalysed by isocitrate dehydrogenase: A2G06_02520.
(4) 2-Oxoglutarate + Enzyme N6-(lipoyl)lysine => [Dihydrolipoyllysine-residue succinyltransferase] S-succinyldihydrolipoyllysine. 2-Oxoglutarate + Thiamin diphosphate <=> 3-Carboxy-1-hydroxypropyl-ThPP + CO2 (R00621, EC 1.2.4.2). Catalysed by 2-oxoglutarate dehydrogenase E1 component: sucA (A2G06_05305). Then: 3-Carboxy-1-hydroxypropyl-ThPP + Enzyme N6-(lipoyl)lysine <=> [Dihydrolipoyllysine-residue succinyltransferase] S-succinyldihydrolipoyllysine + Thiamin diphosphate (R03316, EC 1.2.4.2). Catalysed by 2-oxoglutarate dehydrogenase E1 component: sucA. Alternatively: 2-Oxoglutarate + Enzyme N6-(lipoyl)lysine <=> [Dihydrolipoyllysine-residue succinyltransferase] S-succinyldihydrolipoyllysine + CO2 (R01700, EC 1.2.4.2). Catalysed by 2-oxoglutarate dehydrogenase E1 component: sucA.
(5) [Dihydrolipoyllysine-residue succinyltransferase] S-succinyldihydrolipoyllysine <=> Succinyl-CoA + Enzyme N6-(dihydrolipoyl)lysine. Succinyl-CoA + Enzyme N6-(dihydrolipoyl)lysine <=> CoA + [Dihydrolipoyllysine-residue succinyltransferase] S-succinyldihydrolipoyllysine (R02570, EC 2.3.1.61). Catalysed by 2-oxoglutarate dehydrogenase E2 component (dihydrolipoamide succinyltransferase): A2G06_05310.
(6) Enzyme N6-(dihydrolipoyl)lysine <=> Enzyme N6-(lipoyl)lysine. Reaction R07618 (A2G06_04580), as in step 4 of reaction sequence 1.
- Alternative to steps 4-5: 2-Oxoglutarate <=> Succinyl-CoA. 2 Reduced ferredoxin + Succinyl-CoA + CO2 + 2 H+ <=> 2 Oxidized ferredoxin + 2-Oxoglutarate + CoA (R01197, EC 1.2.7.11, 1.2.7.3). Catalysed by 2-oxoglutarate/2-oxoacid ferredoxin oxidoreductase subunit alpha: A2G06_07550; 2-oxoglutarate/2-oxoacid ferredoxin oxidoreductase subunit beta: A2G06_07555, A2G06_09645; 2-oxoglutarate ferredoxin oxidoreductase subunit delta: A2G06_07545, A2G06_09655; 2-oxoglutarate ferredoxin oxidoreductase subunit gamma: A2G06_07560, A2G06_09640.
(7) Succinyl-CoA <=> Succinate. ATP + Succinate + CoA <=> ADP + Orthophosphate + Succinyl-CoA (R00405, EC 6.2.1.5). Catalysed by succinyl-CoA synthetase alpha subunit: A2G06_11500; succinyl-CoA synthetase beta subunit: sucC (A2G06_11505).
(8) Succinate <=> Fumarate. Quinone + Succinate <=> Hydroquinone + Fumarate (R02164, EC 1.3.5.1). Catalysed by succinate dehydrogenase flavoprotein subunit: sdhA (A2G06_10925); succinate dehydrogenase iron-sulfur subunit: A2G06_10920; succinate dehydrogenase cytochrome b subunit: A2G06_10930.
(9) Fumarate <=> (S)-Malate. Reaction R01082.
(10) (S)-Malate => Oxaloacetate. Reaction R00342 or R00361.

Further reactions
- Oxaloacetate => Phosphoenolpyruvate. GTP + Oxaloacetate <=> GDP + Phosphoenolpyruvate + CO2 (R00431, EC 4.1.1.32). Catalysed by phosphoenolpyruvate carboxykinase (GTP): A2G06_00340.
- Oxaloacetate => Phosphoenolpyruvate. ITP + Oxaloacetate <=> IDP + Phosphoenolpyruvate + CO2 (R00726, EC 4.1.1.32). Catalysed by phosphoenolpyruvate carboxykinase (GTP): A2G06_00340.

Name of this pathway: Citrate cycle (TCA cycle) - Geobacter anodireducens
KEGG pathway gao00020
Class: Metabolism > Carbohydrate metabolism

Modules complete in this genome
- Gluconeogenesis, oxaloacetate => fructose-6P (M00003)
- Pyruvate oxidation, pyruvate => acetyl-CoA (M00307)
